# Elac2
Organism: Mus musculus (translated from human by orthology)
Identifier: Q80Y81
Protein name: Zinc phosphodiesterase ELAC protein 2

Regulation collected from pathway and interaction resources:
Atm (Serine-protein kinase ATM) acts on Elac2 [SPIKE; PMID 17525332]
Binding partners, no direction known: Ascc2 [HPRD, SPIKE; PMID 16169070]; Ctbp2 [HPRD, SPIKE; PMID 9858600, 16713569]; Golm1 [HPRD, SPIKE; PMID 16169070]; Ndufa7 [HPRD, SPIKE; PMID 16169070]; Ring1 [HPRD, SPIKE; PMID 9199346, 16189514]